Methylglyoxal Metabolism in Streptomyces katrae S3
Subsystem of EMBL GEMs Streptomyces katrae S3, a genome-scale metabolic model of Streptomyces katrae S3. It holds 4 reactions and 6 genes.
The model file names no subsystems; reactions are grouped by the subsystem or pathway that their identifiers have in BiGG, VMH, KEGG or MetaCyc, so a group may be only a fragment of its pathway.

1. Methylglyoxal synthase (MGSA), EC 4.2.3.3
   Dihydroxyacetone phosphate -> Methylglyoxal + Phosphate  (cytosol)
   Genes: none (spontaneous)

2. Aldose reductase (methylglyoxal) (ALR2), EC 1.1.1.-
   H+ + Methylglyoxal + NADPH -> Acetol + NADP+  (cytosol)
   Genes: WP_079423232.1 or WP_079429550.1 or WP_079432041.1

3. Lactoylglutathione lyase (LGTHL), EC 4.4.1.5
   Reduced glutathione + Methylglyoxal -> (R)-S-Lactoylglutathione  (cytosol)
   Genes: WP_079424245.1

4. Hydroxyacylglutathione hydrolase (GLYOX), EC 3.1.2.6
   H2O + (R)-S-Lactoylglutathione -> Reduced glutathione + H+ + D-Lactate  (cytosol)
   Genes: WP_079425058.1 or WP_079428212.1

Genes: WP_079423232.1, WP_079429550.1, WP_079432041.1, WP_079425058.1, WP_079428212.1, WP_079424245.1